A KEGG organism pathway
Organism: Desulfolutivibrio sulfodismutans (Prokaryotes > Bacteria > Thermodesulfobacteriota > Desulfolutivibrio)
Projected from a reference pathway through KEGG orthologs, so not all of it need apply to this organism.

## Reactions
  beta-Alanine => Pantothenate. ATP + (R)-Pantoate + beta-Alanine <=> AMP + Diphosphate + Pantothenate (R02473, EC 6.3.2.1). Catalysed by pantoate--beta-alanine ligase: GD606_12670.
  3-Aminopropanal => beta-Alanine. 3-Aminopropanal + NAD+ + H2O <=> beta-Alanine + NADH + H+ (R00904, EC 1.2.1.3). Catalysed by aldehyde dehydrogenase (NAD+): GD606_12240.
  4-Aminobutyraldehyde => 4-Aminobutanoate. 4-Aminobutyraldehyde + NAD+ + H2O <=> 4-Aminobutanoate + NADH + H+ (R02549, EC 1.2.1.3). Catalysed by aldehyde dehydrogenase (NAD+): GD606_12240.

The pathway described above: beta-Alanine metabolism - Desulfolutivibrio sulfodismutans
KEGG pathway dsd00410
Class: Metabolism > Metabolism of other amino acids
